Selenocompound metabolism - Citricoccus sp. SGAir0253
KEGG pathway cig00450
Organism: Citricoccus sp. SGAir0253 (Prokaryotes > Bacteria > Actinomycetota > Citricoccus)
The steps and any description are KEGG's general ones. This genome's genes are matched to them by orthology.
Class: Metabolism > Metabolism of other amino acids

Reactions:
  Hydrogen selenide => Selenophosphoric acid. ATP + Hydrogen selenide + H2O <=> AMP + Selenophosphoric acid + Orthophosphate (R03595, EC 2.7.9.3). Catalysed by selenide, water dikinase: selD (E7744_05140).
  Selenate => Adenylyl selenate. ATP + Selenate <=> Diphosphate + Adenylyl selenate (R04929, EC 2.7.7.4). Catalysed by sulfate adenylyltransferase subunit 1: E7744_02080; sulfate adenylyltransferase subunit 2: cysD (E7744_02075).
  L-Selenocysteine => L-Selenocystathionine. O-Phosphorylhomoserine + L-Selenocysteine <=> L-Selenocystathionine + Orthophosphate (R04944, EC 2.5.1.48). Catalysed by cystathionine gamma-synthase: E7744_03695, E7744_02115.
  Selenohomocysteine => L-Selenomethionine. Selenohomocysteine + 5-Methyltetrahydropteroyltri-L-glutamate <=> L-Selenomethionine + Tetrahydropteroyltri-L-glutamate (R09365, EC 2.1.1.14). Catalysed by 5-methyltetrahydropteroyltriglutamate--homocysteine methyltransferase: E7744_02125.
  L-Selenomethionine => Selenomethionyl-tRNA(Met). ATP + L-Selenomethionine + tRNA(Met) <=> AMP + Diphosphate + Selenomethionyl-tRNA(Met) (R04773, EC 6.1.1.10). Catalysed by methionyl-tRNA synthetase: E7744_09570.
  L-Selenocysteine => L-Selenocystathionine. O-Succinyl-L-homoserine + L-Selenocysteine <=> L-Selenocystathionine + Succinate (R04946, EC 2.5.1.48). Catalysed by cystathionine gamma-synthase: E7744_03695, E7744_02115.
  Selenite => Hydrogen selenide. Hydrogen selenide + 3 NADP+ + 3 H2O <=> Selenite + 3 NADPH + 5 H+ (R03596, EC 1.8.1.9). Catalysed by thioredoxin reductase (NADPH): trxB (E7744_03540).
  Methylselenic acid => Methaneselenol. 2 NADPH + 2 H+ + Methylselenic acid <=> 2 NADP+ + 2 H2O + Methaneselenol (R09372, EC 1.8.1.9). Catalysed by thioredoxin reductase (NADPH): trxB.
